Carbohydrate-active enzymes of one genome, by CAZy family (locus or protein name [GenBank protein]).
Glycoside Hydrolases (GH) in 44 proteins; GlycosylTransferases (GT) in 50 proteins; Polysaccharide Lyases (PL) in 1 proteins; Carbohydrate Esterases (CE) in 12 proteins; Carbohydrate-Binding Modules (CBM) in 27 proteins

GH1
  HW576_08120 [QLC86493.1]
  HW576_29950 [QLC90757.1]
  HW576_17250 (AscB) [QLC88213.1]
  HW576_17175 [QLC88199.1]
GH2
  HW576_11115 [QLC87053.1]
GH4
  HW576_05255 [QLC85949.1]
  HW576_04030 [QLC85721.1]
  HW576_27160 [QLC90237.1]
  HW576_14285 [QLC87648.1]
GH13
  HW576_07235 [QLC86325.1]
  HW576_04965 (TreC) [QLC85895.1]
  HW576_03440 [QLC85610.1]
  HW576_26655 [QLC89963.1]
  HW576_12895 [QLC87391.1]
GH14+CBM20
  HW576_01830 [QLC85348.1]
GH23
  HW576_03780 [QLC85674.1]
GH25
  HW576_14445 [QLC90103.1]
  HW576_12590 [QLC87330.1]
  HW576_12065 [QLC87229.1]
GH31
  HW576_18670 [QLC88466.1]
  HW576_17570 [QLC88272.1]
GH32
  HW576_07805 [QLC86433.1]
  HW576_27280 [QLC90333.1]
  HW576_07945 [QLC90054.1]
  HW576_19720 [QLC88656.1]
GH32+CBM66+CBM38+GH32+CBM66
  HW576_07985 [QLC86468.1]
GH36
  HW576_02440 [QLC85443.1]
GH42
  HW576_09890 [QLC86816.1]
GH57+GT4
  HW576_22975 [QLC89283.1]
GH68
  HW576_07955 [QLC86462.1]
  HW576_07800 [QLC86432.1]
GH170
  HW576_04610 [QLC85827.1]
  HW576_05270 [QLC85952.1]
  HW576_27170 [QLC90239.1]
GH176
  HW576_20090 [QLC88724.1]
GHnc
  HW576_30110 [QLC90786.1]
  HW576_30290 [QLC90825.1]
  HW576_11350 (fragment) [QLC87096.1]
GT1
  HW576_07525 [QLC86378.1]
  HW576_16685 [QLC90117.1]
  HW576_16000 [QLC87973.1]
GT2
  HW576_10840 [QLC87000.1]
  HW576_04865 [QLC85875.1]
  HW576_10360 [QLC86908.1]
  HW576_11330 [QLC90079.1]
  HW576_28680 [QLC90530.1]
  HW576_28540 [QLC90502.1]
  HW576_26555 [QLC89944.1]
  HW576_28525 [QLC90499.1]
  HW576_30505 [QLC90865.1]
  HW576_15215 [QLC90109.1]
  HW576_28555 [QLC90505.1]
  HW576_20285 [QLC88762.1]
  HW576_19575 (PgaC) [QLC88629.1]
  HW576_11280 [QLC87083.1]
GT2+GT2
  HW576_19840 [QLC88678.1]
  HW576_19850 [QLC88680.1]
GT4
  HW576_06985 (BshA) [QLC86276.1]
  HW576_28530 [QLC90500.1]
  HW576_28515 [QLC90497.1]
  HW576_28535 [QLC90501.1]
  HW576_26550 [QLC89943.1]
  HW576_24725 [QLC89617.1]
  HW576_28590 [QLC90512.1]
  HW576_11270 [QLC87081.1]
  HW576_11340 [QLC87094.1]
  HW576_11325 [QLC87092.1]
  HW576_11275 [QLC87082.1]
  HW576_11345 [QLC87095.1]
GT5
  HW576_24905 (GlgA) [QLC89651.1]
GT8
  HW576_05705 [QLC86035.1]
GT26
  HW576_26085 [QLC89852.1]
GT28
  HW576_08460 [QLC86554.1]
  HW576_25565 [QLC89754.1]
  HW576_15295 [QLC87836.1]
  HW576_15610 [QLC87897.1]
GT32
  HW576_11320 [QLC87091.1]
GT35
  HW576_24900 [QLC89650.1]
GT51
  HW576_07060 [QLC86291.1]
  HW576_03135 [QLC85573.1]
  HW576_26415 [QLC89916.1]
  HW576_15315 [QLC87840.1]
GT119
  HW576_20530 [QLC88810.1]
  HW576_21815 (SpovE) [QLC89056.1]
  HW576_30690 (FtsW) [QLC90903.1]
  HW576_06890 [QLC86257.1]
GT122
  HW576_11285 [QLC87084.1]
PL9
  HW576_08750 (fragment) [QLC86612.1]
CE4
  HW576_00880 (PdaB) [QLC85199.1]
  HW576_10405 [QLC86916.1]
  HW576_10115 [QLC86859.1]
  HW576_08465 [QLC86555.1]
  HW576_01990 (PdaA) [QLC85377.1]
  HW576_10190 [QLC86874.1]
  HW576_28795 [QLC90551.1]
  HW576_19890 [QLC88688.1]
  HW576_19565 [QLC88627.1]
  HW576_21145 [QLC88926.1]
CE9
  HW576_05940 (NagA) [QLC86081.1]
CE14
  HW576_06980 (Bshb1) [QLC86275.1]
CBM41+CBM41+CBM48+GH13
  HW576_10435 (PulA) [QLC86922.1]
CBM50
  HW576_06640 [QLC86210.1]
  HW576_06480 [QLC86179.1]
  HW576_23670 (SafA) [QLC89411.1]
  HW576_22255 [QLC89143.1]
  HW576_23825 (SpoviD) [QLC89442.1]
  HW576_10995 [QLC87030.1]
  HW576_20355 (SafA) [QLC88776.1]
  HW576_20910 [QLC88882.1]
  HW576_14115 [QLC87619.1]
  HW576_15280 [QLC87833.1]
CBM50+CBM50
  HW576_02535 [QLC85458.1]
  HW576_16165 [QLC88006.1]
  HW576_16400 [QLC88052.1]
  HW576_15285 [QLC87834.1]
CBM50+CBM50+CBM50
  HW576_26110 [QLC89857.1]
  HW576_11840 [QLC87186.1]
CBM50+CBM50+GH18
  HW576_00105 [QLC85072.1]
  HW576_08680 [QLC86598.1]
  HW576_07520 [QLC90052.1]
CBM68+CBM48+GH13
  HW576_24610 (PulA) [QLC89595.1]
CBMnc+GH13
  HW576_24920 (GlgB) [QLC89654.1]

The entry described above is Priestia megaterium BIM B-1314D.